# D-Amino acid metabolism - Ezakiella coagulans
KEGG pathway ecou00470
Organism: Ezakiella coagulans (Prokaryotes > Bacteria > other Bacillota > Ezakiella)
Projected from a reference pathway through KEGG orthologs, so not all of it need apply to this organism.
Class: Metabolism > Metabolism of other amino acids

## Reactions
- L-Alanine <=> D-Alanine (R00401, EC 5.1.1.1). Catalysed by alanine racemase: alr (M1R54_08425).
- D-Alanine => D-Alanyl-D-alanine. ATP + 2 D-Alanine <=> ADP + Orthophosphate + D-Alanyl-D-alanine (R01150, EC 6.3.2.4). Catalysed by D-alanine-D-alanine ligase: M1R54_09270.
- L-Aspartate <=> D-Aspartate (R00491, EC 5.1.1.13). Catalysed by aspartate racemase: M1R54_02440.
- D-Glutamate => UDP-N-acetylmuramoyl-L-alanyl-D-glutamate. ATP + UDP-N-acetylmuramoyl-L-alanine + D-Glutamate <=> ADP + Orthophosphate + UDP-N-acetylmuramoyl-L-alanyl-D-glutamate (R02783, EC 6.3.2.9). Catalysed by UDP-N-acetylmuramoylalanine--D-glutamate ligase: murD (M1R54_01405).
- L-Glutamate <=> D-Glutamate (R00260, EC 5.1.1.3). Catalysed by glutamate racemase: M1R54_03635.
- D-Serine <=> Pyruvate. D-Serine <=> Pyruvate + Ammonia (R00221, EC 4.3.1.18). Catalysed by D-serine dehydratase: M1R54_08335.
